Pathway: Fatty acid elongation - Rhinolophus hipposideros (lesser horseshoe bat)
KEGG pathway rhii00062
Organism: Rhinolophus hipposideros (lesser horseshoe bat) (Eukaryotes > Animals > Mammals > Chiroptera)
Genes are placed on KEGG's reference pathway by orthology. The organism may not use every step.
Only part of this genome's gene assignments is listed here.
Class: Metabolism > Lipid metabolism

## Fatty acid elongation in mitochondria (module M00085, complete in this genome)
(1) Acyl-CoA + Acetyl-CoA => 3-Oxoacyl-CoA. Acyl-CoA + Acetyl-CoA <=> CoA + 3-Oxoacyl-CoA (R00391, EC 2.3.1.16). Catalysed by acetyl-CoA acyltransferase 2: ACAA2 (308510015).
(2) 3-Oxoacyl-CoA <=> (3S)-3-Hydroxyacyl-CoA. (3S)-3-Hydroxyacyl-CoA + NAD+ <=> 3-Oxoacyl-CoA + NADH + H+ (R01778, EC 1.1.1.211). Catalysed by enoyl-CoA hydratase / long-chain 3-hydroxyacyl-CoA dehydrogenase: HADHA (308505869).
(3) (3S)-3-Hydroxyacyl-CoA <=> trans-2,3-Dehydroacyl-CoA. (3S)-3-Hydroxyacyl-CoA <=> trans-2,3-Dehydroacyl-CoA + H2O (R02685, EC 4.2.1.17). Catalysed by enoyl-CoA hydratase: ECHS1 (308508377); enoyl-CoA hydratase / long-chain 3-hydroxyacyl-CoA dehydrogenase: HADHA.
(4) trans-2,3-Dehydroacyl-CoA => Acyl-CoA. Acyl-CoA + NADP+ <=> trans-2,3-Dehydroacyl-CoA + NADPH + H+ (R07162, EC 1.3.1.38). Catalysed by mitochondrial enoyl-[acyl-carrier protein] reductase / trans-2-enoyl-CoA reductase: MECR (308500772).
(5) From the substrate of step 1: Butanoyl-CoA + Acetyl-CoA => 3-Oxohexanoyl-CoA. Acetyl-CoA + Butanoyl-CoA <=> CoA + 3-Oxohexanoyl-CoA (R01177, EC 2.3.1.16). Catalysed by acetyl-CoA acyltransferase 2: ACAA2.
(6) 3-Oxohexanoyl-CoA <=> (S)-Hydroxyhexanoyl-CoA. (S)-Hydroxyhexanoyl-CoA + NAD+ <=> 3-Oxohexanoyl-CoA + NADH + H+ (R04748, EC 1.1.1.211). Catalysed by enoyl-CoA hydratase / long-chain 3-hydroxyacyl-CoA dehydrogenase: HADHA.
(7) (S)-Hydroxyhexanoyl-CoA <=> trans-Hex-2-enoyl-CoA. (S)-Hydroxyhexanoyl-CoA <=> trans-Hex-2-enoyl-CoA + H2O (R04749, EC 4.2.1.17). Catalysed by enoyl-CoA hydratase: ECHS1; enoyl-CoA hydratase / long-chain 3-hydroxyacyl-CoA dehydrogenase: HADHA.
(8) trans-Hex-2-enoyl-CoA => Hexanoyl-CoA. trans-Hex-2-enoyl-CoA + NADPH + H+ <=> Hexanoyl-CoA + NADP+ (R06985, EC 1.3.1.38). Catalysed by mitochondrial enoyl-[acyl-carrier protein] reductase / trans-2-enoyl-CoA reductase: MECR.
(9) Hexanoyl-CoA + Acetyl-CoA => 3-Oxooctanoyl-CoA. Hexanoyl-CoA + Acetyl-CoA <=> CoA + 3-Oxooctanoyl-CoA (R04747, EC 2.3.1.16). Catalysed by acetyl-CoA acyltransferase 2: ACAA2.
(10) 3-Oxooctanoyl-CoA <=> (S)-3-Hydroxyoctanoyl-CoA. (S)-3-Hydroxyoctanoyl-CoA + NAD+ <=> 3-Oxooctanoyl-CoA + NADH + H+ (R04745, EC 1.1.1.211). Catalysed by enoyl-CoA hydratase / long-chain 3-hydroxyacyl-CoA dehydrogenase: HADHA.
(11) (S)-3-Hydroxyoctanoyl-CoA <=> trans-Oct-2-enoyl-CoA. (S)-3-Hydroxyoctanoyl-CoA <=> trans-Oct-2-enoyl-CoA + H2O (R04746, EC 4.2.1.17). Catalysed by enoyl-CoA hydratase: ECHS1; enoyl-CoA hydratase / long-chain 3-hydroxyacyl-CoA dehydrogenase: HADHA.
(12) trans-Oct-2-enoyl-CoA => Octanoyl-CoA. Octanoyl-CoA + NADP+ <=> trans-Oct-2-enoyl-CoA + NADPH + H+ (R03776, EC 1.3.1.38). Catalysed by mitochondrial enoyl-[acyl-carrier protein] reductase / trans-2-enoyl-CoA reductase: MECR.
(13) Octanoyl-CoA + Acetyl-CoA => 3-Oxodecanoyl-CoA. Octanoyl-CoA + Acetyl-CoA <=> CoA + 3-Oxodecanoyl-CoA (R03778, EC 2.3.1.16). Catalysed by acetyl-CoA acyltransferase 2: ACAA2.
(14) 3-Oxodecanoyl-CoA <=> (S)-Hydroxydecanoyl-CoA. (S)-Hydroxydecanoyl-CoA + NAD+ <=> 3-Oxodecanoyl-CoA + NADH + H+ (R04743, EC 1.1.1.211). Catalysed by enoyl-CoA hydratase / long-chain 3-hydroxyacyl-CoA dehydrogenase: HADHA.
(15) (S)-Hydroxydecanoyl-CoA <=> trans-Dec-2-enoyl-CoA. (S)-Hydroxydecanoyl-CoA <=> trans-Dec-2-enoyl-CoA + H2O (R04744, EC 4.2.1.17). Catalysed by enoyl-CoA hydratase: ECHS1; enoyl-CoA hydratase / long-chain 3-hydroxyacyl-CoA dehydrogenase: HADHA.
(16) trans-Dec-2-enoyl-CoA => Decanoyl-CoA. Decanoyl-CoA + NADP+ <=> trans-Dec-2-enoyl-CoA + NADPH + H+ (R04753, EC 1.3.1.38). Catalysed by mitochondrial enoyl-[acyl-carrier protein] reductase / trans-2-enoyl-CoA reductase: MECR.
(17) Decanoyl-CoA + Acetyl-CoA => 3-Oxododecanoyl-CoA. Decanoyl-CoA + Acetyl-CoA <=> CoA + 3-Oxododecanoyl-CoA (R04742, EC 2.3.1.16). Catalysed by acetyl-CoA acyltransferase 2: ACAA2.
(18) 3-Oxododecanoyl-CoA <=> (S)-3-Hydroxydodecanoyl-CoA. (S)-3-Hydroxydodecanoyl-CoA + NAD+ <=> 3-Oxododecanoyl-CoA + NADH + H+ (R04741, EC 1.1.1.211). Catalysed by enoyl-CoA hydratase / long-chain 3-hydroxyacyl-CoA dehydrogenase: HADHA.
(19) (S)-3-Hydroxydodecanoyl-CoA <=> 2-trans-Dodecenoyl-CoA. (S)-3-Hydroxydodecanoyl-CoA <=> 2-trans-Dodecenoyl-CoA + H2O (R04170, EC 4.2.1.17). Catalysed by enoyl-CoA hydratase: ECHS1; enoyl-CoA hydratase / long-chain 3-hydroxyacyl-CoA dehydrogenase: HADHA.
(20) 2-trans-Dodecenoyl-CoA => Lauroyl-CoA. Lauroyl-CoA + NADP+ <=> 2-trans-Dodecenoyl-CoA + NADPH + H+ (R03856, EC 1.3.1.38). Catalysed by mitochondrial enoyl-[acyl-carrier protein] reductase / trans-2-enoyl-CoA reductase: MECR.
(21) Lauroyl-CoA + Acetyl-CoA => 3-Oxotetradecanoyl-CoA. Lauroyl-CoA + Acetyl-CoA <=> CoA + 3-Oxotetradecanoyl-CoA (R03858, EC 2.3.1.16). Catalysed by acetyl-CoA acyltransferase 2: ACAA2.
(22) 3-Oxotetradecanoyl-CoA <=> (S)-3-Hydroxytetradecanoyl-CoA. (S)-3-Hydroxytetradecanoyl-CoA + NAD+ <=> 3-Oxotetradecanoyl-CoA + NADH (R04739, EC 1.1.1.211). Catalysed by enoyl-CoA hydratase / long-chain 3-hydroxyacyl-CoA dehydrogenase: HADHA.
(23) (S)-3-Hydroxytetradecanoyl-CoA <=> trans-Tetradec-2-enoyl-CoA. (S)-3-Hydroxytetradecanoyl-CoA <=> trans-Tetradec-2-enoyl-CoA + H2O (R04740, EC 4.2.1.17). Catalysed by enoyl-CoA hydratase: ECHS1; enoyl-CoA hydratase / long-chain 3-hydroxyacyl-CoA dehydrogenase: HADHA.
(24) trans-Tetradec-2-enoyl-CoA => Tetradecanoyl-CoA. Tetradecanoyl-CoA + NADP+ <=> trans-Tetradec-2-enoyl-CoA + NADPH + H+ (R03989, EC 1.3.1.38). Catalysed by mitochondrial enoyl-[acyl-carrier protein] reductase / trans-2-enoyl-CoA reductase: MECR.
(25) Tetradecanoyl-CoA + Acetyl-CoA => 3-Oxopalmitoyl-CoA. Tetradecanoyl-CoA + Acetyl-CoA <=> CoA + 3-Oxopalmitoyl-CoA (R03991, EC 2.3.1.16). Catalysed by acetyl-CoA acyltransferase 2: ACAA2.
(26) 3-Oxopalmitoyl-CoA <=> (S)-3-Hydroxyhexadecanoyl-CoA. (S)-3-Hydroxyhexadecanoyl-CoA + NAD+ <=> 3-Oxopalmitoyl-CoA + NADH + H+ (R04737, EC 1.1.1.211). Catalysed by enoyl-CoA hydratase / long-chain 3-hydroxyacyl-CoA dehydrogenase: HADHA.
(27) (S)-3-Hydroxyhexadecanoyl-CoA <=> trans-Hexadec-2-enoyl-CoA. (S)-3-Hydroxyhexadecanoyl-CoA <=> trans-Hexadec-2-enoyl-CoA + H2O (R04738, EC 4.2.1.17). Catalysed by enoyl-CoA hydratase: ECHS1; enoyl-CoA hydratase / long-chain 3-hydroxyacyl-CoA dehydrogenase: HADHA.
(28) trans-Hexadec-2-enoyl-CoA => Palmitoyl-CoA. Palmitoyl-CoA + NADP+ <=> trans-Hexadec-2-enoyl-CoA + NADPH + H+ (R01278, EC 1.3.1.38). Catalysed by mitochondrial enoyl-[acyl-carrier protein] reductase / trans-2-enoyl-CoA reductase: MECR.

## Further reactions
* Palmitoyl-CoA => Hexadecanoic acid. Palmitoyl-CoA + H2O <=> CoA + Hexadecanoic acid (R01274, EC 3.1.2.2, 3.1.2.22). Catalysed by palmitoyl-protein thioesterase: PPT2 (308496083), PPT1 (308501143); acyl-coenzyme A thioesterase 7: ACOT7 (308501267).
* Very-long-chain trans-2,3-dehydroacyl-CoA => Long-chain acyl-CoA. Very-long-chain acyl-CoA + NADP+ <=> Very-long-chain trans-2,3-dehydroacyl-CoA + NADPH + H+ (R10828, EC 1.3.1.93). Catalysed by very-long-chain enoyl-CoA reductase: TECR (308508704).
* Long-chain acyl-CoA => Long-chain fatty acid. Long-chain acyl-CoA + H2O <=> Long-chain fatty acid + CoA (R09450, EC 3.1.2.2). Catalysed by acyl-coenzyme A thioesterase THEM4: THEM4 (308510732); acyl-coenzyme A thioesterase 7: ACOT7.

## Modules complete in this genome
* Fatty acid elongation in mitochondria (M00085)
